Pathway: Glyoxylate and dicarboxylate metabolism - Hydrocurvibacter mobilis
KEGG pathway hmz00630
Organism: Hydrocurvibacter mobilis (Prokaryotes > Bacteria > Campylobacterota > Hydrocurvibacte)
The steps and any description are KEGG's general ones. This genome's genes are matched to them by orthology.
Only part of this genome's gene assignments is listed here.
Class: Metabolism > Carbohydrate metabolism

[Reactions]
  Citrate <=> cis-Aconitate. Citrate <=> cis-Aconitate + H2O (R01325, EC 4.2.1.3). Catalysed by aconitate hydratase 2 / 2-methylisocitrate dehydratase: acnB (WCX87_05795).
  cis-Aconitate <=> Isocitrate. Isocitrate <=> cis-Aconitate + H2O (R01900, EC 4.2.1.3). Catalysed by aconitate hydratase 2 / 2-methylisocitrate dehydratase: acnB.
  (S)-Malate <=> Oxaloacetate. (S)-Malate + NAD+ <=> Oxaloacetate + NADH + H+ (R00342, EC 1.1.1.37). Catalysed by malate dehydrogenase: mdh (WCX87_05760).
  L-Glutamate => L-Glutamine. ATP + L-Glutamate + Ammonia <=> ADP + Orthophosphate + L-Glutamine (R00253, EC 6.3.1.2). Catalysed by glutamine synthetase: glnA (WCX87_09870).
  Acetate => Acetyl-CoA. ATP + Acetate + CoA <=> AMP + Diphosphate + Acetyl-CoA (R00235, EC 6.2.1.1). Catalysed by acetyl-CoA synthetase: acs (WCX87_08375).
  N-Formylderivatives => Formate. 10-Formyltetrahydrofolate + H2O <=> Formate + Tetrahydrofolate (R00944, EC 3.5.1.10). Catalysed by formyltetrahydrofolate deformylase: purU (WCX87_05475).
